# LAC2
Organism: Oryza sativa Japonica Group
Protein name: Laccase-2

Receptors in cell-cell communication lists:
1. Os01g0971400: listed by PlantPhoneDB; from orthologs
2. Os06g0560000 (Solute carrier family 40 member 1): listed by PlantPhoneDB; from orthologs
3. Q7XBA4: listed by PlantPhoneDB; from orthologs